D-ribose degradation in Aureimonas flava

Class: Carbohydrate metabolism. Proteins placed by automatic annotation (unreviewed entries).

Sub-pathway: D-ribose 5-phosphate from beta-D-ribopyranose
Step 2 of 2: ribokinase (EC 2.7.1.15). Genes: rbsK (D3218_17680, A0A3A1WIT2), rbsK (D3218_07780, A0A3A1WKG3)
  D-ribose + ATP = D-ribose 5-phosphate + ADP + H(+) [RHEA:13697]
